Organism: Virgibacillus chiguensis. Proteins placed by automatic annotation (unreviewed entries).

Member: anhydro-N-acetylmuramic acid kinase (EC 2.7.1.170). Genes: anmK (SAMN05421807_106188, A0A1M5SII7)
  1,6-anhydro-N-acetyl-beta-muramate + ATP + H2O = N-acetyl-D-muramate 6-phosphate + ADP + H(+) [RHEA:24952]

Pathway: peptidoglycan recycling (cell wall biogenesis) in Virgibacillus chiguensis.
